A KEGG organism pathway
Organism: Sphingomonas sinipercae (Prokaryotes > Bacteria > Alphaproteobacteria > Sphingomonas)
The steps and any description are KEGG's general ones. This genome's genes are matched to them by orthology.

Reaction sequence 1 (genes listed for only part of it)
1. L-Glutamate => L-Glutamyl-tRNA(Glu). tRNA(Glu) + L-Glutamate + ATP <=> L-Glutamyl-tRNA(Glu) + Diphosphate + AMP (R05578, EC 6.1.1.17). Catalysed by glutamyl-tRNA synthetase: G7078_01075, G7078_05080.
2. L-Glutamyl-tRNA(Glu) => (S)-4-Amino-5-oxopentanoate. Reaction R04109. No gene is listed for this step.
3. (S)-4-Amino-5-oxopentanoate => 5-Aminolevulinate. Reaction R02272. No gene is listed for this step.
4. 5-Aminolevulinate => Porphobilinogen. 2 5-Aminolevulinate <=> Porphobilinogen + 2 H2O (R00036, EC 4.2.1.24). Catalysed by porphobilinogen synthase: hemB (G7078_04380).
5. Porphobilinogen => Hydroxymethylbilane. 4 Porphobilinogen + H2O <=> Hydroxymethylbilane + 4 Ammonia (R00084, EC 2.5.1.61). Catalysed by hydroxymethylbilane synthase: hemC (G7078_01420).
6. Hydroxymethylbilane => Uroporphyrinogen III. Hydroxymethylbilane <=> Uroporphyrinogen III + H2O (R03165, EC 4.2.1.75). Catalysed by uroporphyrinogen-III synthase: G7078_01415.
7. Uroporphyrinogen III => Coproporphyrinogen III. Uroporphyrinogen III <=> Coproporphyrinogen III + 4 CO2 (R03197, EC 4.1.1.37). Catalysed by uroporphyrinogen decarboxylase: G7078_01280.
8. Coproporphyrinogen III => Protoporphyrinogen IX. Coproporphyrinogen III + Oxygen <=> Protoporphyrinogen IX + 2 CO2 + 2 H2O (R03220, EC 1.3.3.3). Catalysed by coproporphyrinogen III oxidase: hemF (G7078_08470).
9. Protoporphyrinogen IX => Protoporphyrin. Protoporphyrinogen IX + 3 Acceptor <=> Protoporphyrin + 3 Reduced acceptor (R12605, EC 1.3.99.-). Catalysed by protoporphyrinogen IX oxidase: G7078_01285.
10. Protoporphyrin => Heme. Protoporphyrin + Fe2+ <=> Heme + 2 H+ (R00310, EC 4.98.1.1). Catalysed by protoporphyrin/coproporphyrin ferrochelatase: G7078_02520.

Further reactions
- Hydrogenobyrinate a,c diamide => Cob(II)yrinate a,c diamide. Hydrogenobyrinate a,c diamide + Cobalt ion + ATP + H2O <=> Cob(II)yrinate a,c diamide + Orthophosphate + ADP + H+ (R05227, EC 6.6.1.2). Catalysed by cobaltochelatase CobS: cobS (G7078_02280); cobaltochelatase CobT: cobT (G7078_02290).
- Cob(II)yrinate a,c diamide => Adenosyl cobyrinate a,c diamide. 2 ATP + 2 Cob(II)yrinate a,c diamide + [Reduced NADPH---hemoprotein reductase] <=> 2 Triphosphate + 2 Adenosyl cobyrinate a,c diamide + [Oxidized NADPH---hemoprotein reductase] (R12184, EC 2.5.1.17). Catalysed by cob(I)alamin adenosyltransferase: G7078_01840.
- Coproporphyrin III => Fe-coproporphyrin III. Fe-coproporphyrin III + 2 H+ <=> Coproporphyrin III + Fe2+ (R11329, EC 4.99.1.9). Catalysed by protoporphyrin/coproporphyrin ferrochelatase: G7078_02520.
- Glycine => 5-Aminolevulinate. Succinyl-CoA + Glycine <=> 5-Aminolevulinate + CoA + CO2 (R00830, EC 2.3.1.37). Catalysed by 5-aminolevulinate synthase: hemA (G7078_04555).
- Cob(I)yrinate a,c diamide => Adenosyl cobyrinate a,c diamide. Cob(I)yrinate a,c diamide + ATP <=> Adenosyl cobyrinate a,c diamide + Triphosphate (R05220, EC 2.5.1.17). Catalysed by cob(I)alamin adenosyltransferase: G7078_01840.
- Uroporphyrinogen I => Coproporphyrinogen I. Uroporphyrinogen I <=> Coproporphyrinogen I + 4 CO2 (R04972, EC 4.1.1.37). Catalysed by uroporphyrinogen decarboxylase: G7078_01280.
- Fe2+ => Fe3+. Oxygen + 4 Fe2+ + 4 H+ <=> 4 Fe3+ + 2 H2O (R00078, EC 1.16.3.1). Catalysed by bacterioferritin: bfr (G7078_10070).
- Heme => Heme O. Heme + H2O + trans,trans-Farnesyl diphosphate <=> Heme O + Diphosphate (R07411, EC 2.5.1.141). Catalysed by heme o synthase: G7078_00060.
- Heme O => Heme A. Heme O + H2O + 2 Acceptor <=> Heme A + 2 Reduced acceptor (R07412, EC 1.17.99.9). Catalysed by heme a synthase: G7078_07330.
- Cob(I)alamin => Cobamide coenzyme. ATP + Cob(I)alamin <=> Triphosphate + Cobamide coenzyme (R01492, EC 2.5.1.17). Catalysed by cob(I)alamin adenosyltransferase: G7078_01840.
- Cobinamide => Adenosyl cobinamide. ATP + Cobinamide <=> Triphosphate + Adenosyl cobinamide (R07268, EC 2.5.1.17). Catalysed by cob(I)alamin adenosyltransferase: G7078_01840.

Name of this pathway: Porphyrin metabolism - Sphingomonas sinipercae
KEGG pathway ssin00860
Class: Metabolism > Metabolism of cofactors and vitamins

Porphyrins are a group of chemical compounds with the backbone ring structure consisting of four linked pyrrole units. Metal complexes of porphyrins, as well as those of corrinoids with the one-carbon shorter ring structure, play important biological roles. They include iron-containing heme, magnesium-containing chlorophyll, nickel-containing coenzyme F430 and cobalt-containing cobamide (such as vitamin B12 coenzyme) as shown in this map.
